Organism: Cellulomonas carbonis T26. Proteins placed by automatic annotation (unreviewed entries).

Other members. Genes: lspA (N868_18945, A0A0A0BRE5), lspA (N868_00335, A0A0A0BYM0)

Pathway: lipoprotein biosynthesis (signal peptide cleavage) (protein modification) in Cellulomonas carbonis T26.
